# Exopolysaccharide biosynthesis - Rhizobium rhizogenes K84
KEGG pathway ara00543
Organism: Rhizobium rhizogenes K84 (Prokaryotes > Bacteria > Alphaproteobacteria > Rhizobium)
The steps and any description are KEGG's general ones. This genome's genes are matched to them by orthology.
Class: Metabolism > Glycan biosynthesis and metabolism

Extracellular polysaccharides or exopolysaccharides (EPS) are diverse macromolecules synthesized by microorganisms and secreted into the surrounding environment. Major parts of biofilms for bacterial communities are formed by exopolysaccharides, such as colonic acid, alginate, Psl polysaccharide, poly-N-acetyl-glucosamine and vibrio polysaccharide. Other examples of EPSs include amylovoran and stewartan in plant-pathogenic bacteria, as well as industrially used xanthan.

Genes:
* cysE (Arad_12452): serine O-acetyltransferase [K00640; EC 2.3.1.30]
* cysE1 (Arad_2206): serine acetyltransferase protein [K00640; EC 2.3.1.30]
* cysE2 (Arad_3906): serine acetyltransferase protein [K00640; EC 2.3.1.30]
* aceC (Arad_4519): cellobiosyl-diphosphoprenyl alpha-mannosyltransferase protein [K13657; EC 2.4.1.252]
* Arad_3074: GumK-related protein [K13659; EC 2.4.1.264]
* exoY (Arad_9388): exopolysaccharide production protein [K16566]
* exoY (Arad_9563): exopolysaccharide production protein [K16566]
* exoA (Arad_9574): glycosyltransferase protein [K16557; EC 2.4.-.-]
* exoL (Arad_9573): succinoglycan biosynthesis protein [K16558; EC 2.-.-.-]
* exoM (Arad_9575): glycosyltransferase protein [K16556; EC 2.4.-.-]
* exoZ (Arad_9559): exopolysaccharide production (acetyltransferase) protein [K16568]
* exoO (Arad_9576): beta-D-1,6 glucosyl transferase [K16555; EC 2.4.-.-]
* exoU (Arad_9565): glycosyltransferase protein [K16564; EC 2.4.-.-]
* Arad_2913: glycosyltransferase protein [K16562; EC 2.4.-.-]
* exoW (Arad_9567): glycosyltransferase protein [K16562; EC 2.4.-.-]
* exoH (Arad_9570): succinoglycan biosynthesis protein [K16560]
* exoV (Arad_9566): ketal pyruvate transferase protein [K16563]
